Riboflavin metabolism - Agrobacterium fabrum
KEGG pathway atu00740
Organism: Agrobacterium fabrum (Prokaryotes > Bacteria > Alphaproteobacteria > Agrobacterium)
Projected from a reference pathway through KEGG orthologs, so not all of it need apply to this organism.
Class: Metabolism > Metabolism of cofactors and vitamins

Riboflavin biosynthesis, plants and bacteria, GTP => riboflavin/FMN/FAD (module M00125, partly present):
1. GTP => 2,5-Diamino-6-(5-phospho-D-ribosylamino)pyrimidin-4(3H)-one. GTP + 4 H2O <=> Formate + 2,5-Diamino-6-(5-phospho-D-ribosylamino)pyrimidin-4(3H)-one + 2 Orthophosphate (R00425, EC 3.5.4.25). Catalysed by 3,4-dihydroxy 2-butanone 4-phosphate synthase / GTP cyclohydrolase II: ribA (Atu0753).
2. 2,5-Diamino-6-(5-phospho-D-ribosylamino)pyrimidin-4(3H)-one => 5-Amino-6-(5'-phosphoribosylamino)uracil. 2,5-Diamino-6-(5-phospho-D-ribosylamino)pyrimidin-4(3H)-one + H2O <=> 5-Amino-6-(5'-phosphoribosylamino)uracil + Ammonia (R03459, EC 3.5.4.26). Catalysed by diaminohydroxyphosphoribosylaminopyrimidine deaminase / 5-amino-6-(5-phosphoribosylamino)uracil reductase: ribD* (Atu8148).
3. 5-Amino-6-(5'-phosphoribosylamino)uracil => 5-Amino-6-(5'-phospho-D-ribitylamino)uracil. 5-Amino-6-(5'-phospho-D-ribitylamino)uracil + NADP+ <=> 5-Amino-6-(5'-phosphoribosylamino)uracil + NADPH + H+ (R03458, EC 1.1.1.193). Catalysed by diaminohydroxyphosphoribosylaminopyrimidine deaminase / 5-amino-6-(5-phosphoribosylamino)uracil reductase: ribD*.
4. 5-Amino-6-(5'-phospho-D-ribitylamino)uracil => 5-Amino-6-(1-D-ribitylamino)uracil. Reaction R07280. No gene is listed for this step.
5. New starting compound: D-Ribulose 5-phosphate => L-3,4-Dihydroxybutan-2-one 4-phosphate. D-Ribulose 5-phosphate <=> L-3,4-Dihydroxybutan-2-one 4-phosphate + Formate (R07281, EC 4.1.99.12). Catalysed by 3,4-dihydroxy 2-butanone 4-phosphate synthase: ribB (Atu1895); 3,4-dihydroxy 2-butanone 4-phosphate synthase / GTP cyclohydrolase II: ribA.
6. 5-Amino-6-(1-D-ribitylamino)uracil + L-3,4-Dihydroxybutan-2-one 4-phosphate => 6,7-Dimethyl-8-(D-ribityl)lumazine. 5-Amino-6-(1-D-ribitylamino)uracil + L-3,4-Dihydroxybutan-2-one 4-phosphate <=> 6,7-Dimethyl-8-(D-ribityl)lumazine + 2 H2O + Orthophosphate (R04457, EC 2.5.1.78). Catalysed by 6,7-dimethyl-8-ribityllumazine synthase: ribH (Atu1171).
7. 6,7-Dimethyl-8-(D-ribityl)lumazine => Riboflavin. 2 6,7-Dimethyl-8-(D-ribityl)lumazine <=> Riboflavin + 5-Amino-6-(1-D-ribitylamino)uracil (R00066, EC 2.5.1.9). Catalysed by riboflavin synthase: ribc (Atu1169).
8. Riboflavin => FMN. ATP + Riboflavin <=> ADP + FMN (R00549, EC 2.7.1.26). Catalysed by riboflavin kinase / FMN adenylyltransferase: ribF (Atu0685).
9. FMN => FAD. ATP + FMN <=> Diphosphate + FAD (R00161, EC 2.7.7.2). Catalysed by riboflavin kinase / FMN adenylyltransferase: ribF.

Further reactions:
* FMN => Reduced FMN. Reduced FMN + NAD+ <=> FMN + NADH + H+ (R05705, EC 1.5.1.36, 1.5.1.42). Catalysed by flavin-dependent trigonelline monooxygenase, reductase component: Atu4239, ntaB (Atu5229); sulfoquinovose monooxygenase component: Atu3277.
* Reduced FMN => Dimethylbenzimidazole. Reduced FMN + Oxygen <=> Dimethylbenzimidazole + D-Erythrose 4-phosphate + H2O (R09083, EC 1.13.11.79). Catalysed by 5,6-dimethylbenzimidazole synthase: Atu1654.
* Dimethylallyl phosphate + Reduced FMN => Prenylated FMNH2. Dimethylallyl phosphate + Reduced FMN <=> Prenylated FMNH2 + Orthophosphate (R11225, EC 2.5.1.129). Catalysed by flavin prenyltransferase: Atu4393.
* FMN => Reduced FMN. Reduced FMN + NADP+ <=> FMN + NADPH + H+ (R05706, EC 1.5.1.38). Catalysed by FMN reductase: Atu5527.
* FAD => FADH2. FADH2 + NAD+ <=> FAD + NADH + H+ (R09748, EC 1.5.1.36). Catalysed by flavin-dependent trigonelline monooxygenase, reductase component: Atu4239, ntaB.
* Prenol => Dimethylallyl phosphate. Prenol + ATP <=> Dimethylallyl phosphate + ADP (R12897, EC 2.7.1.-). Catalysed by hydroxyethylthiazole kinase: Atu3288.

Compounds on the reference map, across all species:
FAD; GTP; FMN; D-Ribulose 5-phosphate; Dimethylallyl diphosphate; Riboflavin; Ribitol; Reduced riboflavin; 5-Amino-6-(5'-phosphoribosylamino)uracil; 2,5-Diamino-6-(5-phospho-D-ribosylamino)pyrimidin-4(3H)-one; FADH2; Prenol; Lumichrome; Reduced FMN; Dimethylbenzimidazole; 6,7-Dimethyl-8-(D-ribityl)lumazine; 5-Amino-6-(5'-phospho-D-ribitylamino)uracil; 5-Amino-6-(1-D-ribitylamino)uracil; 7-Hydroxy-6-methyl-8-ribityllumazine; L-3,4-Dihydroxybutan-2-one 4-phosphate; 2-Amino-5-formylamino-6-(5-phospho-D-ribosylamino)pyrimidin-4(3H)-one; 2,5-Diamino-6-(5-phospho-D-ribitylamino)pyrimidin-4(3H)-one; Dimethylallyl phosphate; Prenylated FMNH2

Related pathways:
* Pentose phosphate pathway; Pentose and glucuronate interconversions; Purine metabolism; Porphyrin metabolism; Terpenoid backbone biosynthesis
